A KEGG organism pathway
Organism: Spinacia oleracea (spinach) (Eukaryotes > Plants > Eudicots > Goosefoot family)
Projected from a reference pathway through KEGG orthologs, so not all of it need apply to this organism.
Only part of this genome's gene assignments is listed here.

Reactions:
  1D-myo-Inositol 3-phosphate => myo-Inositol. 1D-myo-Inositol 3-phosphate + H2O <=> myo-Inositol + Orthophosphate (R01187, EC 3.1.3.25). Catalysed by myo-inositol-1(or 4)-monophosphatase: 110794649; inositol-phosphate phosphatase / L-galactose 1-phosphate phosphatase: 110776252; inositol-phosphate phosphatase / L-galactose 1-phosphate phosphatase / histidinol-phosphatase: 110792578.
  myo-Inositol + CDP-diacylglycerol => 1-Phosphatidyl-D-myo-inositol. CDP-diacylglycerol + myo-Inositol <=> CMP + 1-Phosphatidyl-D-myo-inositol (R01802, EC 2.7.8.11). Catalysed by CDP-diacylglycerol--inositol 3-phosphatidyltransferase: 110797146.
  1-Phosphatidyl-D-myo-inositol => 1,2-Diacyl-sn-glycerol + Inositol 1-phosphate. 1-Phosphatidyl-D-myo-inositol + H2O <=> Inositol 1-phosphate + 1,2-Diacyl-sn-glycerol (R03332, EC 3.1.4.11). Catalysed by phosphatidylinositol phospholipase C, delta: 110797549, 110797551, 110801668, 110801699, 110803047.
  Inositol 1-phosphate => myo-Inositol. Inositol 1-phosphate + H2O <=> myo-Inositol + Orthophosphate (R01185, EC 3.1.3.25). Catalysed by myo-inositol-1(or 4)-monophosphatase: 110794649; inositol-phosphate phosphatase / L-galactose 1-phosphate phosphatase: 110776252; inositol-phosphate phosphatase / L-galactose 1-phosphate phosphatase / histidinol-phosphatase: 110792578.
  1,2-Diacyl-sn-glycerol => Phosphatidate. ATP + 1,2-Diacyl-sn-glycerol <=> ADP + Phosphatidate (R02240, EC 2.7.1.107). Catalysed by diacylglycerol kinase (ATP): 110789870, 110790976, 110792572, 110797334, 110805747.
  Phosphatidate => CDP-diacylglycerol. CTP + Phosphatidate <=> Diphosphate + CDP-diacylglycerol (R01799, EC 2.7.7.41). Catalysed by phosphatidate cytidylyltransferase: 110787888, 110793682.
  1-Phosphatidyl-D-myo-inositol => 1-Phosphatidyl-1D-myo-inositol 4-phosphate. ATP + 1-Phosphatidyl-D-myo-inositol <=> ADP + 1-Phosphatidyl-1D-myo-inositol 4-phosphate (R03361, EC 2.7.1.67). Catalysed by phosphatidylinositol 4-kinase A: 110799265; phosphatidylinositol 4-kinase B: 110801028.
  1-Phosphatidyl-1D-myo-inositol 4-phosphate => 1-Phosphatidyl-D-myo-inositol 4,5-bisphosphate. ATP + 1-Phosphatidyl-1D-myo-inositol 4-phosphate <=> ADP + 1-Phosphatidyl-D-myo-inositol 4,5-bisphosphate (R03469, EC 2.7.1.68). Catalysed by 1-phosphatidylinositol-4-phosphate 5-kinase: 110786074, 110788979, 110789360, 110794751, 110798697, 110804969, 110806189.
  1-Phosphatidyl-D-myo-inositol 4,5-bisphosphate => D-myo-Inositol 1,4,5-trisphosphate + 1,2-Diacyl-sn-glycerol. 1-Phosphatidyl-D-myo-inositol 4,5-bisphosphate + H2O <=> D-myo-Inositol 1,4,5-trisphosphate + 1,2-Diacyl-sn-glycerol (R03435, EC 3.1.4.11). Catalysed by phosphatidylinositol phospholipase C, delta: 110797549, 110797551, 110801668, 110801699, 110803047.
  1D-myo-Inositol 1,4-bisphosphate => myo-Inositol 4-phosphate. 1D-myo-Inositol 1,3,4-trisphosphate + H2O <=> D-myo-Inositol 3,4-bisphosphate + Orthophosphate (R03427, EC 3.1.3.57). Catalysed by 3'(2'), 5'-bisphosphate nucleotidase / inositol polyphosphate 1-phosphatase: 110800752.
  myo-Inositol 4-phosphate => myo-Inositol. myo-Inositol 4-phosphate + H2O <=> myo-Inositol + Orthophosphate (R01186, EC 3.1.3.25). Catalysed by myo-inositol-1(or 4)-monophosphatase: 110794649; inositol-phosphate phosphatase / L-galactose 1-phosphate phosphatase: 110776252; inositol-phosphate phosphatase / L-galactose 1-phosphate phosphatase / histidinol-phosphatase: 110792578.
  1D-myo-Inositol 1,3,4-trisphosphate => D-myo-Inositol 3,4-bisphosphate. 1D-myo-Inositol 1,4-bisphosphate + H2O <=> myo-Inositol 4-phosphate + Orthophosphate (R03393, EC 3.1.3.57). Catalysed by 3'(2'), 5'-bisphosphate nucleotidase / inositol polyphosphate 1-phosphatase: 110800752.
  1D-myo-Inositol 1,3,4-trisphosphate => 1D-myo-Inositol 1,3,4,6-tetrakisphosphate. ATP + 1D-myo-Inositol 1,3,4-trisphosphate <=> ADP + 1D-myo-Inositol 1,3,4,6-tetrakisphosphate (R03429, EC 2.7.1.159). Catalysed by inositol-1,3,4-trisphosphate 5/6-kinase / inositol-tetrakisphosphate 1-kinase: 110786125, 110791914, 110794403, 110797685, 110804679.
  1D-myo-Inositol 1,3,4,6-tetrakisphosphate => 1D-myo-Inositol 1,3,4,5,6-pentakisphosphate. ATP + 1D-myo-Inositol 1,3,4,6-tetrakisphosphate <=> ADP + 1D-myo-Inositol 1,3,4,5,6-pentakisphosphate (R03478, EC 2.7.1.140). Catalysed by inositol-polyphosphate multikinase: 110796953, 110802731.
  1D-myo-Inositol 1,3,4,5,6-pentakisphosphate => Phytic acid. Phytic acid + ADP <=> 1D-myo-Inositol 1,3,4,5,6-pentakisphosphate + ATP (R05202, EC 2.7.1.158). Catalysed by inositol-pentakisphosphate 2-kinase: 110792275, 110795560.
  Phytic acid => 1-Diphosinositol pentakisphosphate. ATP + Phytic acid <=> ADP + 1-Diphosinositol pentakisphosphate (R05799, EC 2.7.4.24). Catalysed by inositol-hexakisphosphate/diphosphoinositol-pentakisphosphate 1-kinase: 110803819.
  5-PP-InsP5 => 1D-myo-Inositol 1,5-bis(diphosphate) 2,3,4,6-tetrakisphosphate. ATP + 5-PP-InsP5 <=> ADP + 1D-myo-Inositol 1,5-bis(diphosphate) 2,3,4,6-tetrakisphosphate (R08964, EC 2.7.4.24). Catalysed by inositol-hexakisphosphate/diphosphoinositol-pentakisphosphate 1-kinase: 110803819.
  1D-myo-Inositol 1,3,4,5-tetrakisphosphate => 1D-myo-Inositol 1,3,4,5,6-pentakisphosphate. ATP + 1D-myo-Inositol 1,3,4,5-tetrakisphosphate <=> ADP + 1D-myo-Inositol 1,3,4,5,6-pentakisphosphate (R10953, EC 2.7.1.151). Catalysed by inositol-polyphosphate multikinase: 110796953, 110802731.
  D-myo-Inositol 1,4,5-trisphosphate => 1D-myo-Inositol 1,4,5,6-tetrakisphosphate. ATP + D-myo-Inositol 1,4,5-trisphosphate <=> ADP + 1D-myo-Inositol 1,4,5,6-tetrakisphosphate (R05800, EC 2.7.1.151). Catalysed by inositol-polyphosphate multikinase: 110796953, 110802731.
  1D-myo-Inositol 1,4,5,6-tetrakisphosphate => 1D-myo-Inositol 1,3,4,5,6-pentakisphosphate. ATP + 1D-myo-Inositol 1,4,5,6-tetrakisphosphate <=> ADP + 1D-myo-Inositol 1,3,4,5,6-pentakisphosphate (R05801, EC 2.7.1.151). Catalysed by inositol-polyphosphate multikinase: 110796953, 110802731.
  1-Phosphatidyl-1D-myo-inositol 3-phosphate => 1-Phosphatidyl-D-myo-inositol. 1-Phosphatidyl-1D-myo-inositol 3-phosphate + H2O <=> 1-Phosphatidyl-D-myo-inositol + Orthophosphate (R03363, EC 3.1.3.67). Catalysed by phosphatidylinositol-3,4,5-trisphosphate 3-phosphatase and dual-specificity protein phosphatase PTEN: 110778472, 110797480.
  1-Phosphatidyl-D-myo-inositol => 1-Phosphatidyl-1D-myo-inositol 3-phosphate. ATP + 1-Phosphatidyl-D-myo-inositol <=> ADP + 1-Phosphatidyl-1D-myo-inositol 3-phosphate (R03362, EC 2.7.1.137). Catalysed by phosphatidylinositol 3-kinase: 110782962.
  1-Phosphatidyl-1D-myo-inositol 3-phosphate => 1-Phosphatidyl-1D-myo-inositol 3,5-bisphosphate. ATP + 1-Phosphatidyl-1D-myo-inositol 3-phosphate <=> ADP + 1-Phosphatidyl-1D-myo-inositol 3,5-bisphosphate (R05802, EC 2.7.1.150). Catalysed by 1-phosphatidylinositol-3-phosphate 5-kinase: 110787204, 110787850, 110796788, 110803406.
  1-Phosphatidyl-1D-myo-inositol 3,5-bisphosphate => 1-Phosphatidyl-1D-myo-inositol 5-phosphate. 1-Phosphatidyl-1D-myo-inositol 3,5-bisphosphate + H2O <=> 1-Phosphatidyl-1D-myo-inositol 5-phosphate + Orthophosphate (R10928, EC 3.1.3.95). Catalysed by myotubularin-related protein 1/2: 110791261.
  Phosphatidylinositol-3,4,5-trisphosphate => 1-Phosphatidyl-D-myo-inositol 4,5-bisphosphate. Phosphatidylinositol-3,4,5-trisphosphate + H2O <=> 1-Phosphatidyl-D-myo-inositol 4,5-bisphosphate + Orthophosphate (R04513, EC 3.1.3.67). Catalysed by phosphatidylinositol-3,4,5-trisphosphate 3-phosphatase and dual-specificity protein phosphatase PTEN: 110778472, 110797480.
  1-Phosphatidyl-1D-myo-inositol 4-phosphate => 1,2-Diacyl-sn-glycerol + 1D-myo-Inositol 1,4-bisphosphate. 1-Phosphatidyl-1D-myo-inositol 4-phosphate + H2O <=> 1D-myo-Inositol 1,4-bisphosphate + 1,2-Diacyl-sn-glycerol (R10952, EC 3.1.4.11). Catalysed by phosphatidylinositol phospholipase C, delta: 110797549, 110797551, 110801668, 110801699, 110803047.
  1-Phosphatidyl-1D-myo-inositol 4-phosphate => 1-Phosphatidyl-D-myo-inositol. 1-Phosphatidyl-1D-myo-inositol 4-phosphate + H2O <=> 1-Phosphatidyl-D-myo-inositol + Orthophosphate (R11680, EC 3.1.3.-). Catalysed by phosphatidylinositol 4-phosphatase: 110794875.
  1-Phosphatidyl-D-myo-inositol => 1-Phosphatidyl-1D-myo-inositol 5-phosphate. ATP + 1-Phosphatidyl-D-myo-inositol <=> ADP + 1-Phosphatidyl-1D-myo-inositol 5-phosphate (R10951, EC 2.7.1.150). Catalysed by 1-phosphatidylinositol-3-phosphate 5-kinase: 110787204, 110787850, 110796788, 110803406.

Other genes on the map:
  110782839: probable calcium-binding protein CML45 [K02183]
  110789121: calmodulin-7 [K02183]
  110800629: calmodulin [K02183]
  110801461: calcium-binding protein CP1 [K02183]

This pathway is Phosphatidylinositol signaling system - Spinacia oleracea (spinach).
KEGG pathway soe04070
Class: Environmental Information Processing > Signal transduction
